L-methionine biosynthesis via salvage pathway in Mesorhizobium tianshanense

Class: Amino-acid biosynthesis. Proteins placed by automatic annotation (unreviewed entries).

Sub-pathway: L-methionine from S-methyl-5-thio-alpha-D-ribose 1-phosphate
Step 1 of 6: S-methyl-5-thioribose-1-phosphate isomerase (EC 5.3.1.23). Genes: mtnA (IQ26_00730, A0A562PD01)
  5-(methylsulfanyl)-alpha-D-ribose 1-phosphate = 5-(methylsulfanyl)-D-ribulose 1-phosphate [RHEA:19989]
  5-deoxy-alpha-D-ribose 1-phosphate = 5-deoxy-D-ribulose 1-phosphate [RHEA:61296]
